A KEGG organism pathway
Organism: Atta cephalotes (leaf cutting ant) (Eukaryotes > Animals > Insects > Hymenoptera)
Projected from a reference pathway through KEGG orthologs, so not all of it need apply to this organism.

Interactions and regulation (reference wiring, genes placed by orthology)
* Ctu1 activates Ctu2.
* Nfs1 activates Uba4.
* Urm1 activates Uba4.
* Mocs2B binds Uba4 and Mocs2A.

Genes
* Nfs1 (105618559): cysteine desulfurase, mitochondrial [K04487; EC 2.8.1.7]
* Urm1 (105624161): ubiquitin-related modifier 1 [K12161]
* Uba4 (105620705): adenylyltransferase and sulfurtransferase MOCS3 [K11996; EC 2.7.7.80, 2.8.1.11]
* Ctu1 (105619856): cytoplasmic tRNA 2-thiolation protein 1 [K14168; EC 2.7.7.-]
* Ctu2 (105623930): cytoplasmic tRNA 2-thiolation protein 2 [K14169]
* Mocs2A (105617665): molybdopterin synthase sulfur carrier subunit-like [K21232]
* Mocs2B (105617666): molybdopterin synthase catalytic subunit [K03635; EC 2.8.1.12]

The pathway described above: Sulfur relay system - Atta cephalotes (leaf cutting ant)
KEGG pathway acep04122
Class: Genetic Information Processing > Folding, sorting and degradation

Ubiquitin and ubiquitin-like proteins (Ubls) are signalling messengers that control many cellular functions, such as cell proliferation, apoptosis, and DNA repair. It is suggested that Ub-protein modification evolved from prokaryotic sulfurtransfer systems. Molybdenum cofactor (Moco) and thiamin are sulfur-containing cofactors whose biosynthesis includes a key sulfur transfer step that uses unique sulfur carrier proteins, MoaD and ThiS. Ubiquitin, MoaD, and ThiS are all structurally related proteins whose C-termini are activated through adenylation by homologous E1-like enzymes. s2T biosynthesis may share similar chemistry with Moco and thiamin synthesis. In Saccharomyces cerevisiae, Urm1 and Uba4 function as part of a ubl protein conjugation system, though they have sequence homology to bacterial sulfur-transfer enzymes and the ability to function in sulfur transfer.
